EMBL GEMs Psychroflexus halocasei DSM 23581: genome-scale metabolic model of Psychroflexus halocasei DSM 23581
Built automatically with CarveMe from the RefSeq genome (Machado et al. 2018, PMID 30192979).

The model has 1271 reactions, 978 metabolites and 491 genes. Metabolites by compartment: cytosol 720, periplasm 142, extracellular space 116.
The model file names no subsystems; reactions are grouped by the subsystem or pathway that their identifiers have in BiGG, VMH, KEGG or MetaCyc, so a group may be only a fragment of its pathway.

Subsystems (reactions, genes):
- Exchange and demand reactions: 116, 0
- Cell Envelope Biosynthesis: 102, 29
- Cofactor and Prosthetic Group Biosynthesis: 94, 73
- Nucleotide Salvage Pathway: 87, 42
- Glycerophospholipid metabolism: 83, 8
- Transport, Inner Membrane: 72, 14
- Alternate Carbon Metabolism: 56, 31
- Transport, Outer Membrane Porin: 51, 4
- Lipopolysaccharide Biosynthesis / Recycling: 45, 20
- Membrane Lipid Metabolism: 42, 24
- Transport: 40, 22
- Transport, extracellular: 31, 21
- Purine and Pyrimidine Biosynthesis: 23, 20
- Tyrosine, Tryptophan, and Phenylalanine Metabolism: 19, 16
- Inorganic Ion Transport and Metabolism: 19, 14
- Glycolysis / Gluconeogenesis: 18, 19
- Murein Recycling: 17, 11
- Methionine Metabolism: 17, 10
- Lysine metabolism: 16, 8
- Reactions with no subsystem: 16, 9
- Transport, Outer Membrane: 14, 3
- Arginine and proline metabolism: 14, 13
- Histidine metabolism: 14, 13
- Cysteine Metabolism: 12, 19
- Citric Acid Cycle: 11, 13
- Folate Metabolism: 10, 7
- Glycine and Serine Metabolism: 9, 9
- Murein Biosynthesis: 9, 5
- Valine, leucine, and isoleucine metabolism: 8, 5
- Aromatic Compound degradation: 8, 3
- Threonine and Lysine Metabolism: 8, 7
- Pentose phosphate pathway: 8, 7
- Amino acids and related molecules: 8, 5
- 4 hydroxyphenylacetate catabolism: 7, 2
- Lipids: 7, 6
- Alanine and Aspartate Metabolism: 7, 8
- Nitrogen metabolism: 6, 4
- NAD Metabolism: 6, 6
- Tyrosine metabolism: 5, 4
- Nucleotides and nucleic acids: 5, 5
- Aromatic Compounds Degradation, B Ketoadipate pathway: 5, 1
- Valine, leucine and isoleucine degradation: 5, 2
- Glutamate metabolism: 5, 7
- Aromatic Compounds Degradation, Toluene Pathway: 4, 2
- Lysine biosynthesis: 4, 3
- Nucleotide Metabolism: 4, 4
- Pyrimidine metabolism: 4, 3
- Glycine, serine, alanine, and threonine metabolism: 4, 2
- Anaplerotic Reactions: 4, 7
- Riboflavin metabolism: 3, 3
- TCA cycle: 3, 6
- Amino Acid Metabolism: 3, 3
- Glycine, serine and threonine metabolism: 3, 1
- Energy Metabolism: 3, 1
- Sterol Biosynthesis: 3, 1
- Fatty Acid Degradation: 2, 3
- Vitamins and Cofactor Biosynthesis: 2, 2
- Pyruvate metabolism: 2, 2
- Propanoate metabolism: 2, 3
- Nucleotides: 2, 3
- Tryptophan metabolism: 2, 2
- Purine metabolism: 2, 2
- Folate biosynthesis: 2, 1
- Fatty Acid Metabolism: 2, 0
- Carbohydrates and related molecules: 2, 1
- Central Metabolism: 2, 5
- Oxidative Phosphorylation: 2, 6
- Glyoxylate Metabolism: 2, 1
- Glyoxylate and dicarboxylate metabolism: 2, 1
- Methylglyoxal Metabolism: 2, 2
- Fatty acid synthesis: 2, 2
- Starch and sucrose metabolism: 2, 2
- Biomass and maintenance functions: 2, 3
- Gluconeogenesis: 2, 1
- Respiration: 2, 1
- Ubiquinone and other terpenoid-quinone biosynthesis: 1, 1
- Benzoate degradation: 1, 1
- Aminosugars metabolism: 1, 0
- IMP Biosynthesis: 1, 2
- Redox Metabolism: 1, 1
- Starch metabolism: 1, 1
- Phenylalanine, tyrosine and tryptophan biosynthesis: 1, 2
- Sulfur metabolism: 1, 1
- Other Amino Acid Metabolism: 1, 1
- UTP/CTP de novo Synthesis: 1, 1
- Phenylacetyl-CoA pathway: 1, 3
- Tetrahydrobiopterin: 1, 0
- Fatty acid activation: 1, 1
- One carbon pool by folate: 1, 2
- Putative Transporters: 1, 0
- Glycerolipid metabolism: 1, 1
- Glycogen Metabolism: 1, 1
- Calvin cycle/Pentose phosphate pathway: 1, 0
- Glutathione metabolism: 1, 1
- Butanoate metabolism: 1, 1
- Terpenoid backbone biosynthesis: 1, 1
- Fatty acid elongation: 1, 2
- Channel-type facilitator: 1, 6
- Respiratory chain: 1, 1
- Nicotinate and nicotinamide metabolism: 1, 1
- Other: 1, 0
- Nitrite metabolism: 1, 1
- Phenylalanine metabolism: 1, 0
- Homogentisate Pathway: 1, 1
- Vitamin B6 metabolism: 1, 1
- Pyridoxine Metabolism: 1, 1
- Cofactor and Prosthetic Group Metabolism: 1, 3
- Nucleotide interconversion: 1, 0
- Aminosugar metabolism: 1, 1

Biomass reaction Biomass reaction: 0.000215957 10-Formyltetrahydrofolate + 0.497466 L-Alanine + 0.000215957 S-Adenosyl-L-methionine + 0.286451 L-Arginine + 0.233442 L-Asparagine + 0.233442 L-Aspartate + 52.4155 ATP + 0.00504062 Calcium + 0.00504062 Chloride + 0.000557809 Coenzyme A + 9.68419e-05 Co2+ + 0.129292 CTP + 0.000686609 Cu2+ + 0.0886878 L-Cysteine + 0.0253397 DATP + 0.0261638 DCTP + 0.0261638 DGTP + 0.0253397 DTTP + 0.000215957 Flavin adenine dinucleotide oxidized + 0.00650293 Fe2+ + 0.00756142 Fe3+ + 0.254849 L-Glutamine + 0.254849 L-Glutamate + 0.59329 Glycine + 0.208303 GTP + 47.0666 H2O + 0.0917461 L-Histidine + 0.281354 L-Isoleucine + 0.189029 Potassium + 0.436303 L-Leucine + 0.332324 L-Lysine + 0.148832 L-Methionine + 0.00840103 Magnesium + 0.000215957 5,10-Methylenetetrahydrofolate + 0.000669178 Mn2+ + 9.68419e-05 Menaquinol 8 + 0.00177318 Nicotinamide adenine dinucleotide + 0.000432883 Nicotinamide adenine dinucleotide phosphate + 0.179414 L-Phenylalanine + 0.214074 L-Proline + 0.000215957 Pyridoxal 5'-phosphate + 0.000215957 Riboflavin + 0.208977 L-Serine + 0.004201 Sulfate + 0.000215957 5,6,7,8-Tetrahydrofolate + 0.000215957 Thiamine diphosphate + 0.245675 L-Threonine + 0.0550478 L-Tryptophan + 0.133541 L-Tyrosine + 0.0968419 Undecaprenyl-diphospho-N-acetylmuramoyl-(N-acetylglucosamine)-L-ala-D-glu-meso-2,6-diaminopimeloyl-D-ala-D-ala + 0.139553 UTP + 0.409798 L-Valine + 0.000330231 Zinc => 52.2462 ADP + 52.2462 H+ + 52.242 Phosphate + 0.749462 Diphosphate